Organism: Phyllostachys edulis
Source: MapMan bin assignment (PLAZA 5.0)

Genes assigned to this bin (3):
- PH02Gene08640
- PH02Gene46643
- PH02Gene17422

MapMan bin: Protein biosynthesis > aminoacyl-tRNA synthetase activities > glycine-tRNA ligase
Identifier: 17.2.9
Parent bin: Protein biosynthesis > aminoacyl-tRNA synthetase activities
